A KEGG organism pathway
Organism: Paraperibacillus marinus (Prokaryotes > Bacteria > Bacilli > Paraperibacillus)
Projected from a reference pathway through KEGG orthologs, so not all of it need apply to this organism.
Only part of this genome's gene assignments is listed here.

## Reaction sequence 1 (genes listed for only part of it)
1) Pyruvate => (S)-2-Acetolactate. (S)-2-Acetolactate + CO2 <=> 2 Pyruvate (R00226, EC 2.2.1.6). Catalysed by acetolactate synthase I/III small subunit: ilvN (V1498_05485).
2) (S)-2-Acetolactate <=> 3-Hydroxy-3-methyl-2-oxobutanoic acid (R05071, EC 1.1.1.86). Catalysed by ketol-acid reductoisomerase: ilvC (V1498_05490).
3) 3-Hydroxy-3-methyl-2-oxobutanoic acid <=> (R)-2,3-Dihydroxy-3-methylbutanoate. (R)-2,3-Dihydroxy-3-methylbutanoate + NADP+ <=> 3-Hydroxy-3-methyl-2-oxobutanoic acid + NADPH + H+ (R04440, EC 1.1.1.86). Catalysed by ketol-acid reductoisomerase: ilvC.
* Alternative to steps 2-3: (S)-2-Acetolactate => (R)-2,3-Dihydroxy-3-methylbutanoate. (R)-2,3-Dihydroxy-3-methylbutanoate + NADP+ <=> (S)-2-Acetolactate + NADPH + H+ (R04439, EC 1.1.1.86). Catalysed by ketol-acid reductoisomerase: ilvC.
4) (R)-2,3-Dihydroxy-3-methylbutanoate => 3-Methyl-2-oxobutanoic acid. (R)-2,3-Dihydroxy-3-methylbutanoate <=> 3-Methyl-2-oxobutanoic acid + H2O (R04441, EC 4.2.1.9). Catalysed by dihydroxy-acid dehydratase: ilvD (V1498_08420).
5) 3-Methyl-2-oxobutanoic acid => L-Valine. Reaction R01214.
6) New starting compound: 2-Oxobutanoate => (S)-2-Aceto-2-hydroxybutanoate. Pyruvate + 2-Oxobutanoate <=> (S)-2-Aceto-2-hydroxybutanoate + CO2 (R08648, EC 2.2.1.6). Catalysed by acetolactate synthase I/III small subunit: ilvN.
7) (S)-2-Aceto-2-hydroxybutanoate <=> (R)-3-Hydroxy-3-methyl-2-oxopentanoate (R05069, EC 1.1.1.86). Catalysed by ketol-acid reductoisomerase: ilvC.
8) (R)-3-Hydroxy-3-methyl-2-oxopentanoate <=> (R)-2,3-Dihydroxy-3-methylpentanoate. (R)-2,3-Dihydroxy-3-methylpentanoate + NADP+ <=> (R)-3-Hydroxy-3-methyl-2-oxopentanoate + NADPH + H+ (R05068, EC 1.1.1.86). Catalysed by ketol-acid reductoisomerase: ilvC.
9) (R)-2,3-Dihydroxy-3-methylpentanoate => (S)-3-Methyl-2-oxopentanoic acid. (R)-2,3-Dihydroxy-3-methylpentanoate <=> (S)-3-Methyl-2-oxopentanoic acid + H2O (R05070, EC 4.2.1.9). Catalysed by dihydroxy-acid dehydratase: ilvD.
10) (S)-3-Methyl-2-oxopentanoic acid => L-Isoleucine. Reaction R02199.

## Reaction sequence 2
1) 3-Methyl-2-oxobutanoic acid + Acetyl-CoA => alpha-Isopropylmalate. alpha-Isopropylmalate + CoA <=> Acetyl-CoA + 3-Methyl-2-oxobutanoic acid + H2O (R01213, EC 2.3.3.13). Catalysed by 2-isopropylmalate synthase: V1498_05495.
2) alpha-Isopropylmalate <=> (2R,3S)-3-Isopropylmalate. alpha-Isopropylmalate <=> 2-Isopropylmaleate + H2O (R03968, EC 4.2.1.33). Catalysed by 3-isopropylmalate/(R)-2-methylmalate dehydratase large subunit: leuC (V1498_05505); 3-isopropylmalate/(R)-2-methylmalate dehydratase small subunit: leuD (V1498_05510). Then: (2R,3S)-3-Isopropylmalate <=> 2-Isopropylmaleate + H2O (R04001, EC 4.2.1.33). Catalysed by 3-isopropylmalate/(R)-2-methylmalate dehydratase large subunit: leuC; 3-isopropylmalate/(R)-2-methylmalate dehydratase small subunit: leuD.
3) (2R,3S)-3-Isopropylmalate => 4-Methyl-2-oxopentanoate. (2R,3S)-3-Isopropylmalate + NAD+ <=> (2S)-2-Isopropyl-3-oxosuccinate + NADH + H+ (R04426, EC 1.1.1.85). Catalysed by 3-isopropylmalate dehydrogenase: leuB (V1498_05500). Then: 4-Methyl-2-oxopentanoate + CO2 <=> (2S)-2-Isopropyl-3-oxosuccinate (R01652). Non-enzymatic.

## Reaction sequence 3 (genes listed for only part of it)
1) Pyruvate => (R)-2-Methylmalate. Reaction R07399.
2) (R)-2-Methylmalate => 2-Methylmaleate. (R)-2-Methylmalate <=> 2-Methylmaleate + H2O (R03896, EC 4.2.1.35). Catalysed by 3-isopropylmalate/(R)-2-methylmalate dehydratase large subunit: leuC; 3-isopropylmalate/(R)-2-methylmalate dehydratase small subunit: leuD.
3) 2-Methylmaleate => D-erythro-3-Methylmalate. 2-Methylmaleate + H2O <=> D-erythro-3-Methylmalate (R03898, EC 4.2.1.35). Catalysed by 3-isopropylmalate/(R)-2-methylmalate dehydratase large subunit: leuC; 3-isopropylmalate/(R)-2-methylmalate dehydratase small subunit: leuD.
4) D-erythro-3-Methylmalate => 2-Oxobutanoate. 2-Oxobutanoate + CO2 + NADH + H+ <=> D-erythro-3-Methylmalate + NAD+ (R00994, EC 1.1.1.85). Catalysed by 3-isopropylmalate dehydrogenase: leuB.

## Further reactions
* L-Threonine => 2-Oxobutanoate. L-Threonine <=> 2-Oxobutanoate + Ammonia (R00996, EC 4.3.1.19). Catalysed by threonine dehydratase: ilvA (V1498_08465).

The pathway described above: Valine, leucine and isoleucine biosynthesis - Paraperibacillus marinus
KEGG pathway pmaf00290
Class: Metabolism > Amino acid metabolism

## Modules complete in this genome
* Valine/isoleucine biosynthesis, pyruvate => valine / 2-oxobutanoate => isoleucine (M00019)
* Isoleucine biosynthesis, threonine => 2-oxobutanoate => isoleucine (M00570)
* Leucine biosynthesis, 2-oxoisovalerate => 2-oxoisocaproate (M00432)
